Regulation of Complement cascade

Organism: Bos taurus
Source: Reactome R-BTA-977606; GO: regulation of complement activation (GO:0030449)

Inferred computationally, by protein orthology, from the curated human pathway; names of forms and residue numbers follow that pathway's proteins.

Parent pathway: Complement cascade

References, PMID: 18197169, 19730437, 21979047, 16011850, 15476920, 20720586

Steps, following the curated links (steps without a link are placed after those that make their inputs):

1. C3 convertases spontaneously dissociate
C3 convertases [extracellular region] → 3 C3b [extracellular region] + C3(H2O) [extracellular region] + Cell surface:C4b [plasma membrane] + Cell surface:C4b:C2a [plasma membrane] + Properdin oligomer [extracellular region] + 3 CFB(260-764) [extracellular region] + C2a [extracellular region]
Where:
  C3 convertases = any of C3(H2O):Bb, Cell surface:C3b:Bb, Cell surface:C3b:Bb:Properdin, Cell surface:C4b:C2a, C4b:C2a:C3b
  C3(H2O):Bb = complex of C3(H2O), CFB(260-764)
  C3(H2O) = complex of dNQ-C3(672-1663), C3(23-667)
  dNQ-C3(672-1663): with deamidated L-glutamine at 1013
  Cell surface:C3b:Bb = complex of C3b, Cell surface, CFB(260-764)
  C3b = complex of C3(749-1663), C3(23-667)
  Cell surface:C3b:Bb:Properdin = complex of C3b, Cell surface, Properdin oligomer, CFB(260-764)
  Cell surface:C4b:C2a = complex of Cell surface:C4b, C2a
  Cell surface:C4b = complex of Cell surface, C4b
  C4b = any of deamidated-Q1013-C4A-derived C4b, deamidated, estrer-crosslinked-Q1013-C4B-derived C4b
  deamidated-Q1013-C4A-derived C4b = complex of Homologues of C4A(20-675), Homologues of dNQ-C4A(757-1446), Homologues of C4A(1454-1744)
  Homologues of C4A(20-675) = any of C4A(20-675), C4A(20-675) homologue F1MVK1
  Homologues of dNQ-C4A(757-1446) = any of dNQ-C4A(757-1446), dNQ-C4A(757-1446) homologue F1MVK1
  dNQ-C4A(757-1446): with deamidated L-glutamine at 1013
  dNQ-C4A(757-1446) homologue F1MVK1: with deamidated L-glutamine at 1013
  Homologues of C4A(1454-1744) = any of C4A(1454-1744), C4A(1454-1744) homologue F1MVK1
  deamidated, estrer-crosslinked-Q1013-C4B-derived C4b = complex of C4A(757-1446) {deamidated L-glutamine at 1013, ester crosslinked residues at 1013}, C4A(20-675), C4A(1454-1744)
  C4b:C2a:C3b = complex of Cell surface:C3b, Cell surface:C4b:C2a
  Cell surface:C3b = complex of C3b, Cell surface
References, PMID: 978134, 6906228
Follows, from another pathway: Formation of Classical C3 convertase (C4b:C2a complex) (in Initial triggering of complement); Properdin stabilizes C3b:Bb bound to cell surfaces (in Alternative complement activation); Formation of alternative pathway C5 convertase (in Alternative complement activation); Formation of classic pathway C5 convertase (in Activation of C3 and C5)

2. Factor H binds to C3b
C3b + Homologues of CFH → CFH:C3b
Takes place in: extracellular region
Where:
  Homologues of CFH = any of A0A3Q1MDC7, CFH, LOC100336868
  CFH:C3b = complex of C3b, Homologues of CFH
References, PMID: 1067618, 301546
Follows, from another pathway: Cleavage of C3 by C3 convertases (in Activation of C3 and C5)
Leads to: step 4

3. Complement factor I complex formation
CFI(340-583) + CFI(19-335) → CFI
Takes place in: extracellular region
Where:
  CFI = complex of CFI(340-583), CFI(19-335)
References, PMID: 2956252, 301546
Leads to: step 4, step 8

4. Complement factor I binds to extracellular Factor H:C3b
CFI + CFH:C3b → CFI:CFH:C3b
Takes place in: extracellular region
Where:
  CFI:CFH:C3b = complex of CFI, CFH:C3b
References, PMID: 6219696
Leads to: step 5

5. Factor I inactivates plasma Factor H-bound C3b
CFI:CFH:C3b → C3(1304-1320) + CFI + Homologues of CFH + iC3b
Takes place in: extracellular region
Enzyme or catalyst: CFI:CFH:C3b, serine-type endopeptidase activity (active unit: CFI) (EC 3.4.21.-)
Where:
  iC3b = complex of C3(1321-1663), C3(749-1303), C3(23-667)
References, PMID: 6219696

6. Factor H binds host cell surface markers
Host cell surface [plasma membrane] + Homologues of CFH [extracellular region] → CFH:Host cell surface [plasma membrane]
Where:
  Host cell surface = complex of Cell surface, Heparins, Sialic acid
  Sialic acid = 9-O-acetylneuraminic acid
  CFH:Host cell surface = complex of Host cell surface, Homologues of CFH
References, PMID: 16192651, 762425
Leads to: step 7

7. Factor H binds to membrane-associated C3b
Cell surface:C3b [plasma membrane] + CFH, CFHR3 [extracellular region] → Cell surface:FH,FHR3:C3b [plasma membrane]
Activated by: CFH:Host cell surface [plasma membrane]
Where:
  CFH, CFHR3 = any of Homologues of CFH, LOC519737(19-330)
  Cell surface:FH,FHR3:C3b = complex of Cell surface:C3b, CFH, CFHR3
References, PMID: 1067618
Follows, from another pathway: C3b binds to cell surface (in Alternative complement activation)
Leads to: step 8

8. Complement factor I binds to membrane-associated Factor H:C3b
CFI [extracellular region] + Cell surface:FH,FHR3:C3b [plasma membrane] → CFI:CFH,FHR3:C3b [plasma membrane]
Where:
  CFI:CFH,FHR3:C3b = complex of CFI, Cell surface:FH,FHR3:C3b
References, PMID: 3848661
Leads to: step 9

9. Factor I inactivates Factor H-boundC3b
CFI:CFH,FHR3:C3b [plasma membrane] → C3(1304-1320) [extracellular region] + CFI:CFH,FHR3:iC3b [plasma membrane]
Enzyme or catalyst: CFI:CFH,FHR3:C3b [plasma membrane], serine-type endopeptidase activity (active unit: CFI) (EC 3.4.21.-)
Where:
  CFI:CFH,FHR3:iC3b = complex of CFI, Cell surface:FH,FHR3:C3b
References, PMID: 6219696, 3848661

10. Factor H binds to C3bBb
CFH, CFHR3 [extracellular region] + Cell surface:C3b:Bb [plasma membrane] → Cell surface:CFH, CFHR3:C3bBb [plasma membrane]
Activated by: CFH:Host cell surface [plasma membrane]
Where:
  Cell surface:CFH, CFHR3:C3bBb = complex of CFH, CFHR3, Cell surface:C3b:Bb
References, PMID: 1067618, 20843825, 301546
Follows, from another pathway: Factor D cleaves C3(H2O)-bound Factor B (in Alternative complement activation); Factor D cleaves C3b-bound Factor B (in Alternative complement activation)
Leads to: step 11

11. Factor H displaces Bb
Cell surface:CFH, CFHR3:C3bBb [plasma membrane] → Cell surface:FH,FHR3:C3b [plasma membrane] + CFB(260-764) [extracellular region]
References, PMID: 1067618

12. CD46 binds C3b
Cell surface:C3b + CD46 → CD46:Cell surface:C3b
Takes place in: plasma membrane
Where:
  CD46:Cell surface:C3b = complex of Cell surface:C3b, CD46
References, PMID: 2481448, 12055245, 1910685
Leads to: step 13

13. Complement factor I binds to MCP, CR1:C4b, C3b
CD46, CR1:C4b:C3b complexes [plasma membrane] + CFI [extracellular region] → CFI:CD46, CR1:C4b, C3b complexes [plasma membrane]
Where:
  CD46, CR1:C4b:C3b complexes = any of CD46:Cell surface:C3b, CD46:Cell surface:C4b
  CD46:Cell surface:C4b = complex of CD46, Cell surface:C4b
  CFI:CD46, CR1:C4b, C3b complexes = complex of CD46, CR1:C4b:C3b complexes, CFI
References, PMID: 1386357, 6214588
Leads to: step 14

14. Factor I inactivates MCP/CR1-bound C4b/C3b
CFI:CD46, CR1:C4b, C3b complexes [plasma membrane] → 2 CD46 [plasma membrane] + 2 C4c, C3f [extracellular region] + 2 C4d, iC3b [plasma membrane] + CFI [extracellular region]
Enzyme or catalyst: CFI:CD46, CR1:C4b, C3b complexes [plasma membrane], serine-type endopeptidase activity (EC 3.4.21.-)
Where:
  C4c, C3f = any of C3(1304-1320), C4c
  C4c = any of C4A-derived C4c, C4B-derived C4c
  C4A-derived C4c = complex of Homologues of C4A alpha4 fragment, Homologues of C4A(20-675), Homologues of C4A(1454-1744), Homologues of C4A alpha3
  Homologues of C4A alpha4 fragment = any of C4A(1337-1446), C4A alpha4 fragment homologue F1MVK1
  Homologues of C4A alpha3 = any of C4A(680-956), C4A alpha3 homologue F1MVK1
  C4B-derived C4c = complex of C4A(680-956), C4A(20-675), C4A(1454-1744), C4A(1337-1446)
  C4d, iC3b = any of iC3b, C4d
  C4d = any of C4A(957-1336), Homologues of C4A(957-1336)
  Homologues of C4A(957-1336) = any of C4A(957-1336), C4A(957-1336) homologue F1MVK1
References, PMID: 1386357, 7391570, 702059, 3295051, 6214588

15. CD46 binds C4b
CD46 + Cell surface:C4b → CD46:Cell surface:C4b
Takes place in: plasma membrane
References, PMID: 2481448, 12055245, 1910685

16. C1-Inh binds Antigen: antibody: C1 complex activated C1r, C1s
Antigen:IgG:C1Q:2x Activated C1R:2x Activated C1S [plasma membrane] + 4 SERPING1 [extracellular region] → Antigen:IgG:C1Q:2xActivated C1R:2xActivated C1S [plasma membrane]
Where:
  Antigen:IgG:C1Q:2x Activated C1R:2x Activated C1S = complex of C1Q:2x Activated C1R:2x Activated C1S, Antigen:IgG
  C1Q:2x Activated C1R:2x Activated C1S = complex of C1Q, 2x Activated C1R:2x Activated C1S
  C1Q = complex of 6 C1Q subunit (C1QA:C1QB:C1QC heterotrimer)
  C1Q subunit (C1QA:C1QB:C1QC heterotrimer) = complex of C1QA, C1QB, C1QC
  2x Activated C1R:2x Activated C1S = complex of 2 Activated C1S, 2 Activated C1R
  Activated C1S = complex of C1S N-terminal fragment, C1S C-terminal fragment
  Activated C1R = complex of C1R C-terminal fragment, C1R N-terminal fragment
  Antigen:IgG = complex of Antigen, IgG
  IgG = complex of 2 IgG Heavy Chain, 2 Ghost homologue of Ig Antibody Light Chain
  IgG Heavy Chain = complex of Ig Heavy Chain V Region, IgG C region
  Ig Heavy Chain V Region = any of A0A3Q1LKV0, Ig heavy chain V-II region ARH-77 homologue A0A3Q1LKV0
  IgG C region = any of Homologues of IGHG1, A0A3Q1LPG0(1-395), Homologues of IGHG3, A0A3Q1LPG0(1-396)
  Homologues of IGHG1 = any of A0A3Q1LPG0(1-399), A0A3Q1M3L6(1-399), G3N0V0(1-399)
  Homologues of IGHG3 = any of A0A3Q1LPG0(1-446), A0A3Q1M3L6(1-446), G3N0V0(1-446)
  Antigen:IgG:C1Q:2xActivated C1R:2xActivated C1S = complex of Antigen:IgG:C1Q:2x Activated C1R:2x Activated C1S, 4 SERPING1
References, PMID: 110880, 6314572, 4703226, 475762, 4178758, 760802, 5477337, 11532278, 761607
Follows, from another pathway: Activation of C1s (in Classical antibody-mediated complement activation)
Leads to: step 17

17. C1-Inh binds and inactivates C1r, C1s
Antigen:IgG:C1Q:2xActivated C1R:2xActivated C1S [plasma membrane] → Antigen:IgG:C1Q:2xActivated C1R:SERPING1:2xActivated C1S:SERPING1 [extracellular region]
Where:
  Antigen:IgG:C1Q:2xActivated C1R:SERPING1:2xActivated C1S:SERPING1 = complex of C1Q, 2x Activated C1R:SERPING1:2x Activated C1S:SERPING1, Antigen:IgG
  2x Activated C1R:SERPING1:2x Activated C1S:SERPING1 = complex of 2 Activated C1S:SERPING1, 2 Activated C1R:SERPING1
  Activated C1S:SERPING1 = complex of Activated C1S, SERPING1
  Activated C1R:SERPING1 = complex of SERPING1, Activated C1R
References, PMID: 110880, 6314572, 4703226, 475762, 4178758, 760802, 5477337, 11532278, 761607
Leads to: step 18

18. Antigen:IgG:C1Q:2xActivated C1R:SERPING1:2xActivated C1S:SERPING1 dissociates
Antigen:IgG:C1Q:2xActivated C1R:SERPING1:2xActivated C1S:SERPING1 [extracellular region] → C1Q [extracellular region] + 2 Activated C1S:SERPING1 [extracellular region] + 2 Activated C1R:SERPING1 [extracellular region] + Antigen:IgG [plasma membrane]
References, PMID: 110880, 6314572, 475762, 760802

19. Vitronectin (VTN) binds to C5b:C6:C7
C5b:C6:C7 + VTN → VTN:C5b:C6:C7
Takes place in: extracellular region
Where:
  C5b:C6:C7 = complex of C7, A0A3Q1LM32, C5b
  C5b = complex of C5(19-673), C5(752-1676)
  VTN:C5b:C6:C7 = complex of C5b:C6:C7, VTN
References, PMID: 7542572, 2465906, 2466593
Follows, from another pathway: C7 binds C5b:C6 (in Terminal pathway of complement)

20. Formation of soluble VTN:C5b-C9
C9(22-559) + VTN:C5b:C6:C7 + C8 → VTN:C5b:C6:C7:C8:C9
Takes place in: extracellular region
Where:
  C8 = complex of C8B, C8A, A0A3Q1ME55
  VTN:C5b:C6:C7:C8:C9 = complex of C9(22-559), VTN:C5b:C6:C7, C8
References, PMID: 7542572, 2465906, 2466593

21. CD55 (DAF) binds C3bBb, C4bC2a
2 A0A3Q1LQX2 + C4bC2a, C3bBb → CD55:C3 convertase complexes
Takes place in: plasma membrane
Where:
  C4bC2a, C3bBb = any of Cell surface:C3b:Bb, Cell surface:C4b:C2a
  CD55:C3 convertase complexes = any of CD55:C3bBb, CD55:C4bC2a
  CD55:C3bBb = complex of Cell surface:C3b:Bb, A0A3Q1LQX2
  CD55:C4bC2a = complex of A0A3Q1LQX2, Cell surface:C4b:C2a
References, PMID: 2420889, 11694537, 17182573
Follows, from another pathway: Formation of Classical C3 convertase (C4b:C2a complex) (in Initial triggering of complement); Factor D cleaves C3(H2O)-bound Factor B (in Alternative complement activation); Factor D cleaves C3b-bound Factor B (in Alternative complement activation)
Leads to: step 22

22. CD55 (DAF) promotes C3bBb/C4bC2a dissociation
CD55:C3 convertase complexes [plasma membrane] → CD55:C3b [plasma membrane] + CD55:C4b [plasma membrane] + CFB(260-764) [extracellular region] + C2a [extracellular region]
Where:
  CD55:C3b = complex of C3b, A0A3Q1LQX2
  CD55:C4b = complex of Cell surface:C4b, A0A3Q1LQX2
References, PMID: 6238120, 8786315, 17182573

23. CR2 binds C3d, C3dg, iC3b
C3d, C3dg, iC3b + A0A3Q1M7W3 → CR2:C3d,C3dg,iC3b
Takes place in: plasma membrane
Where:
  C3d, C3dg, iC3b = any of C3(955-1303), iC3b
  CR2:C3d,C3dg,iC3b = complex of C3d, C3dg, iC3b, A0A3Q1M7W3
References, PMID: 9378965, 9605124, 11418645, 6230668, 8553069, 25290199, 7690834

24. CR2:C3d,C3dg,iC3b binds CD19:CD81
CD19:CD81 + CR2:C3d,C3dg,iC3b → CR2:C3d,C3dg,iC3b:CD19:CD81
Takes place in: plasma membrane
Where:
  CD19:CD81 = complex of CD19, CD81
  CR2:C3d,C3dg,iC3b:CD19:CD81 = complex of CD19:CD81, CR2:C3d,C3dg,iC3b
References, PMID: 7690834

25. Thrombin, ELANE cleave C5
C5 → C5bT + C5(678-964)
Takes place in: extracellular region
Enzyme or catalyst: Activated thrombin, (ELANE), serine-type endopeptidase activity (EC 3.4.21.-)
Where:
  C5 = complex of C5(678-1676), C5(19-673)
  C5bT = complex of C5(19-673), C5(965-1676)
  Activated thrombin, (ELANE) = any of activated thrombin (factor IIa), ELANE
  activated thrombin (factor IIa) = complex of F2(315-363), F2(364-622), 6 Ca2+
References, PMID: 20870944, 10776801, 22802338, 26489954

26. C5a receptor binds C5a anaphylatoxin
C5(678-751) [extracellular region] + C5AR1 [plasma membrane] → C5AR1:C5a [plasma membrane]
Where:
  C5AR1:C5a = complex of C5(678-751), C5AR1
References, PMID: 690134, 1847994
Follows, from another pathway: Activation of C5 (in Activation of C3 and C5)
Leads on, in another pathway, to: Liganded Gi-activating GPCRs bind inactive heterotrimeric G-protein Gi (in G alpha (i) signalling events)

27. C5AR1 binds C5AR1 antagonist
C5AR1 antagonists [extracellular region] + C5AR1 [plasma membrane] → C5AR1:C5AR1 antagonist [plasma membrane]
Where:
  C5AR1 antagonists = any of CCX168, avdoralimab (PP)
  CCX168 = avacopan [Guide to Pharmacology:9450]
  C5AR1:C5AR1 antagonist = complex of C5AR1 antagonists, C5AR1
References, PMID: 39310808, 15771587, 27768695, 37952515, 39147742, 33606748, 34984461, 32726800, 34826105, 37596445, 22960554, 36806352, 1847994, 38406130, 31440250, 33596356, 35570990, 37069984, 32682759

28. C5AR2 binds anaphylatoxins and thier desArginated derivatives
C5AR2 ligands [extracellular region] + C5AR2 [plasma membrane] → C5AR2:C5AR2 ligands [plasma membrane]
Where:
  C5AR2 ligands = any of C5(678-751), C3(672-748)
  C5AR2:C5AR2 ligands = complex of C5AR2 ligands, C5AR2
References, PMID: 12540846, 11773063, 19641221, 17068344

29. CD59 inhibits MAC formation
C9(22-559) [extracellular region] + CD59 [plasma membrane] + C5b:C6:C7:C8 [plasma membrane] → CD59:C5b-C9 [plasma membrane]
Where:
  C5b:C6:C7:C8 = complex of C7, A0A3Q1LM32, C5b, C8
  CD59:C5b-C9 = complex of C9(22-559), CD59, C5b:C6:C7:C8
References, PMID: 17505110, 16999828, 9038722, 16079145, 7691959
Follows, from another pathway: C8 binds C5b:C6:C7 (in Terminal pathway of complement)

30. CFHR dimers bind C3b
Cell surface:C3b [plasma membrane] + CFHR dimers [extracellular region] → Cell surface:C3b:CFHR dimers [plasma membrane]
Where:
  CFHR dimers = any of CFHR1 dimer, CFHR2 dimer, CFHR5 dimer, CFHR4 dimer
  CFHR1 dimer = complex of 2 LOC519737(19-330)
  CFHR2 dimer = complex of 2 LOC519737(19-270)
  CFHR5 dimer = complex of 2 CFHR5
  CFHR4 dimer = complex of 2 LOC519737(20-578)
  Cell surface:C3b:CFHR dimers = complex of Cell surface:C3b, CFHR dimers
References, PMID: 20843825, 24260121, 23728178, 23487775, 10622723

31. C3a receptor binds anaphylatoxin C3a
C3AR1 [plasma membrane] + C3(672-748) [extracellular region] → C3AR1:C3a [plasma membrane]
Where:
  C3AR1:C3a = complex of C3AR1, C3(672-748)
References, PMID: 19477527, 19601884, 8702752
Follows, from another pathway: Cleavage of C3 by C3 convertases (in Activation of C3 and C5)
Leads on, in another pathway, to: Liganded Gi-activating GPCRs bind inactive heterotrimeric G-protein Gi (in G alpha (i) signalling events)

32. CPN, CPB2 cleave C3a, C5a
C3a, C5a → C3a-desArg, C5a-desArg
Takes place in: extracellular region
Enzyme or catalyst: CPN, CBP2, metallocarboxypeptidase activity (EC 3.4.17.-)
Where:
  C3a, C5a = any of C3(672-748), C5(678-751)
  C3a-desArg, C5a-desArg = any of C3(672-747), C5(678-750)
  CPN, CBP2 = any of CPB2, CPN
  CPN = complex of 2 CPN2, 2 CPN1
References, PMID: 12670702, 6750606, 11939578, 4098172, 17157876, 15617514

33. Hydrolysis of internal thioester in C4b
H2O + C4b → C4b with hydrolysed thioester
Takes place in: extracellular region
Where:
  C4b with hydrolysed thioester = any of deamidated-Q1013-C4B-derived C4b, deamidated-Q1013-C4A-derived C4b
  deamidated-Q1013-C4B-derived C4b = complex of dNQ-C4A(757-1446), C4A(20-675), C4A(1454-1744)
References, PMID: 8495193

34. C5a binds C5a inhibitor
C5(678-751) + IFX-1 (MY) → C5a:vilobelimab
Takes place in: extracellular region
Where:
  C5a:vilobelimab = complex of C5(678-751), IFX-1 (MY)
References, PMID: 36087611, 37332066, 15771587, 33606748, 35029045, 32726800, 38943192, 34806021, 22960554, 40250846, 1847994, 38406130, 31440250, 25433014
Follows, from another pathway: Activation of C5 (in Activation of C3 and C5)

35. Clusterin binds C5b-C7, C8, C9
C5b:C6:C7, C8, C9 + CLU → CLU:C5b:C6:C7, C8, C9
Takes place in: extracellular region
Where:
  C5b:C6:C7, C8, C9 = any of C5b:C6:C7, C8, C9(22-559)
  CLU = complex of CLU(228-449), CLU(23-227)
  CLU:C5b:C6:C7, C8, C9 = complex of C5b:C6:C7, C8, C9, CLU
References, PMID: 8345200, 2601725, 2489042, 1660393, 2780565

Genes (46): A0A3B0IZF8, A0A3Q1LKV0, A0A3Q1LM32, A0A3Q1LPG0, A0A3Q1LQX2, A0A3Q1M3L6, A0A3Q1M7W3, A0A3Q1MDC7, A0A3Q1ME55, C1QA, C1QB, C1R, C1S, C2, C3, C3AR1, C4A, C5, C5AR1, C5AR2, C7, C8A, C8B, C9, CD19, CD46, CD59, CD81, CFB, CFH, CFHR5, CFI, CLU, CPB2, CPN1, CPN2, ELANE, F1MVK1, F2, G3N0V0, LOC100336868, LOC519737, MY, PP, SERPING1, VTN